Organism: Brassica rapa FPsc
Source: Brapa_FPscCyc table of 20180702 (computationally predicted pathway/genome database)

Steps:
1. oleoyl-CoA + H2O => H+ + oleate + coenzyme A (EC 3.1.2.2)
   enzyme: palmitoyl-CoA hydrolase, encoded by Brara.J00243, Brara.I00398, Brara.H03057, Brara.H00178, Brara.E01342, Brara.D01839, Brara.D00117, Brara.C02904, Brara.B02560, Brara.A03073
   enzyme: oleoyl-CoA thioesterase, encoded by Brara.J00026
2. oleate + dioxygen + a reduced [NADPH-hemoprotein reductase] => 18-hydroxyoleate + an oxidized [NADPH-hemoprotein reductase] + H2O (EC 1.14.14.80)
   enzyme: long-chain fatty acid omega-monooxygenase, encoded by Brara.G02879
3. 18-hydroxyoleate + NADP+ => 18-oxo-oleate + NADPH + H+ (EC 1.1.1)
   no enzyme is linked to this step in the database
4. 18-oxo-oleate + NADP+ + H2O => α,ω-9Z-octadecenedioate + NADPH + 2 H+ (EC 1.2.1)
   no enzyme is linked to this step in the database
5. a hydroperoxy-fatty-acyl-[lipid] + oleate => 9,10-epoxystearate + a hydroxy-fatty-acyl-[lipid] (EC 1.11.2.3)
   no enzyme is linked to this step in the database
   follows step 1
6. 9,10-epoxystearate + dioxygen + a reduced [NADPH-hemoprotein reductase] => 9,10-epoxy-18-hydroxystearate + H2O + an oxidized [NADPH-hemoprotein reductase] (EC 1.14.14.80)
   enzyme: 9,10-epoxystearate 18-hydroxylase, encoded by Brara.G01323
   enzyme: long-chain fatty acid omega-monooxygenase, encoded by Brara.G02879
7. a hydroperoxy-fatty-acyl-[lipid] + 18-hydroxyoleate => 9,10-epoxy-18-hydroxystearate + a hydroxy-fatty-acyl-[lipid] (EC 1.11.2.3)
   no enzyme is linked to this step in the database
   follows step 2
8. 9,10-epoxy-18-hydroxystearate + H2O => 9,10,18-trihydroxystearate (EC 3.3.2)
   no enzyme is linked to this step in the database
   follows step 6
9. 9,10-epoxystearate + H2O => (9R,10S)-dihydroxystearate (EC 3.3.2)
   no enzyme is linked to this step in the database
   follows step 5
10. (9R,10S)-dihydroxystearate + dioxygen + a reduced [NADPH-hemoprotein reductase] => 9,10,18-trihydroxystearate + H2O + an oxidized [NADPH-hemoprotein reductase] (EC 1.14.14.80)
   enzyme: long-chain fatty acid omega-monooxygenase, encoded by Brara.G02879
11. palmitoyl-CoA + H2O => H+ + palmitate + coenzyme A (EC 3.1.2.2)
   enzyme: palmitoyl-CoA thioesterase, encoded by Brara.B02525, Brara.C02626, Brara.I03564, Brara.I00398, Brara.D01839, Brara.J00026, Brara.C02904, Brara.B02560
   enzyme: palmitoyl-CoA hydrolase, encoded by Brara.J00243, Brara.H03057, Brara.H00178, Brara.E01342, Brara.D00117, Brara.A03073
12. palmitate + dioxygen + a reduced [NADPH-hemoprotein reductase] => 16-hydroxypalmitate + an oxidized [NADPH-hemoprotein reductase] + H2O (EC 1.14.14.80)
   enzyme: long-chain fatty acid omega-monooxygenase, encoded by Brara.G02879
13. 16-hydroxypalmitate + NADP+ => H+ + 16-oxo-palmitate + NADPH (EC 1.1.1)
   enzyme: 16-hydroxypalmitate dehydrogenase, encoded by Brara.B01520, Brara.B01521, Brara.B02049, Brara.C01456, Brara.C01457, Brara.C01458, Brara.G02337, Brara.H02650, Brara.I03848, Brara.I03849, Brara.I03850, Brara.J00753
14. 16-oxo-palmitate + NADP+ + H2O => 2 H+ + hexadecanedioate + NADPH (EC 1.2.1)
   no enzyme is linked to this step in the database
15. 16-hydroxypalmitate + coenzyme A + ATP => 16-hydroxypalmitoyl-CoA + diphosphate + AMP (EC 6.2.1.3)
   enzyme: long-chain-fatty-acid--CoA ligase, encoded by Brara.I02551, Brara.I01297, Brara.I01196, Brara.G02142, Brara.F02856, Brara.E03323, Brara.E02536, Brara.E01703, Brara.E00062, Brara.D02836, Brara.C04007, Brara.C03135, Brara.B02745, Brara.A03074, Brara.A01389, Brara.K01290, Brara.F01464, Brara.E02478, Brara.B01633, Brara.A03665
   follows step 12
16. 16-hydroxypalmitoyl-CoA + NADPH + dioxygen + H+ => 10,16-dihydroxypalmitoyl-CoA + NADP+ + H2O (EC 1.14.13)
   enzyme: 16-hydroxypalmitate in-chain fatty acid hydroxylase, encoded by Brara.E03005, Brara.K01248

Genes (50): Brara.J00243, Brara.J00026, Brara.I00398, Brara.H03057, Brara.H00178, Brara.E01342, Brara.D01839, Brara.D00117, Brara.C02904, Brara.B02560, Brara.A03073, Brara.G02879, Brara.G01323, Brara.B02525, Brara.C02626, Brara.I03564, Brara.B01520, Brara.B01521, Brara.B02049, Brara.C01456, Brara.C01457, Brara.C01458, Brara.G02337, Brara.H02650, Brara.I03848, Brara.I03849, Brara.I03850, Brara.J00753, Brara.I02551, Brara.I01297, Brara.I01196, Brara.G02142, Brara.F02856, Brara.E03323, Brara.E02536, Brara.E01703, Brara.E00062, Brara.D02836, Brara.C04007, Brara.C03135, Brara.B02745, Brara.A03074, Brara.A01389, Brara.K01290, Brara.F01464, Brara.E02478, Brara.B01633, Brara.A03665, Brara.E03005, Brara.K01248

The pathway described above is: cutin biosynthesis

Identifier: PWY-321
Synonyms: cutin monomer biosynthesis
Pathway class: Epidermal Structures; Fatty Acid and Lipid Biosynthesis
Evidence in the reference record: experimental
References: PMID 18440267, 11493698, 17868380, 16404574

Summary (from the reference record of this pathway):
Above-ground epidermal surfaces of vascular plants are covered by a lipophilic layer known as the cuticle. The cuticle functions as a barrier to control the movement of gas, water and solute, as well as plant pathogens. Plant cuticles are composed of cutin and cuticular wax. Cutin is a polymer comprised of cutin monomers that are attached to each other by an ester linkage. Cutin monomers include C16 and C18 fatty acids and their derivatives, and glycerol. Among the fatty acid derivatives, ω-hydroxy-, polyhydroxy-, and epoxy-fatty acids are typical cutin monomers. α,ω-dicarboxylic acids are signatures of suberin (see suberin monomers biosynthesis), and are generally found in trace level in cutin. However, they count for more than 50% of cutin monomers in Arabidopsis. Among the enzymes characterized for the pathway, the Arabidopsis CYP86A8 and CYP94C1 both catalyze ω:-hydroxylation of fatty acids. However they displayed distinct substrate specificities. While, CYP86A8 was capable hydroxylate palmitate and stearate, but not expoxy fatty acids[PMID 11493698], CYP94C1 more effectively metabolized the latter[PMID 17868380]. A CYP P450 activity detected in soybean also had preference towards fatty acid epoxides.
